# One carbon pool by folate - Haloterrigena alkaliphila
KEGG pathway hakz00670
Organism: Haloterrigena alkaliphila (Prokaryotes > Archaea > Methanobacteriota > Haloterrigena)
Derived from the reference map by orthology, which does not show that the pathway is active here.
Class: Metabolism > Metabolism of cofactors and vitamins

C1-unit interconversion, prokaryotes (module M00140, partly present)
1. Tetrahydrofolate <=> 5,10-Methylenetetrahydrofolate. 5,10-Methylenetetrahydrofolate + Glycine + H2O <=> Tetrahydrofolate + L-Serine (R00945, EC 2.1.2.1). Catalysed by glycine hydroxymethyltransferase: J0X25_15285.
2. 5,10-Methylenetetrahydrofolate <=> 5,10-Methenyltetrahydrofolate. 5,10-Methylenetetrahydrofolate + NADP+ <=> 5,10-Methenyltetrahydrofolate + NADPH (R01220, EC 1.5.1.5). Catalysed by methylenetetrahydrofolate dehydrogenase (NADP+) / methenyltetrahydrofolate cyclohydrolase: J0X25_15270.
3. 5,10-Methenyltetrahydrofolate <=> 10-Formyltetrahydrofolate. 5,10-Methenyltetrahydrofolate + H2O <=> 10-Formyltetrahydrofolate + H+ (R01655, EC 3.5.4.9). Catalysed by methylenetetrahydrofolate dehydrogenase (NADP+) / methenyltetrahydrofolate cyclohydrolase: J0X25_15270.
4. 10-Formyltetrahydrofolate <=> Tetrahydrofolate. Reaction R00943. No gene is listed for this step.

Methionine degradation (module M00035, partly present)
1. L-Methionine => S-Adenosyl-L-methionine. Orthophosphate + Diphosphate + S-Adenosyl-L-methionine <=> ATP + L-Methionine + H2O (R00177, EC 2.5.1.6). Catalysed by S-adenosylmethionine synthetase: J0X25_15035.
2. S-Adenosyl-L-methionine => S-Adenosyl-L-homocysteine. Reaction R04858. No gene is listed for this step.
3. S-Adenosyl-L-homocysteine => L-Homocysteine. S-Adenosyl-L-homocysteine + H2O <=> Adenosine + L-Homocysteine (R00192, EC 3.13.2.1). Catalysed by adenosylhomocysteinase: J0X25_07245.
4. L-Serine + L-Homocysteine => L-Cystathionine. Reaction R01290. No gene is listed for this step.

Further reactions
- L-Cystathionine => L-Cysteine. L-Cystathionine + H2O <=> L-Cysteine + Ammonia + 2-Oxobutanoate (R01001, EC 4.4.1.1). Catalysed by cystathionine gamma-lyase: J0X25_00885.
- Tetrahydrofolate <=> 5,10-Methylenetetrahydrofolate. [Protein]-S8-aminomethyldihydrolipoyllysine + Tetrahydrofolate <=> Dihydrolipoylprotein + 5,10-Methylenetetrahydrofolate + Ammonia (R04125, EC 2.1.2.10). Catalysed by glycine cleavage system T protein (aminomethyltransferase): J0X25_05060, gcvT (J0X25_16265).
- 5,10-Methylenetetrahydrofolate <=> Dihydrofolate. dUMP + 5,10-Methylenetetrahydrofolate <=> Dihydrofolate + dTMP (R02101, EC 2.1.1.45). Catalysed by thymidylate synthase: thyA (J0X25_15195).
- Dihydrofolate <=> Tetrahydrofolate. Tetrahydrofolate + NAD+ <=> Dihydrofolate + NADH + H+ (R00936, EC 1.5.1.3). Catalysed by dihydrofolate reductase: J0X25_15190.
- Dihydrofolate <=> Tetrahydrofolate. Tetrahydrofolate + NADP+ <=> Dihydrofolate + NADPH + H+ (R00939, EC 1.5.1.3). Catalysed by dihydrofolate reductase: J0X25_15190.
- 5,10-Methenyltetrahydrofolate => Folinic acid. Folinic acid <=> 5,10-Methenyltetrahydrofolate + H2O (R02300, EC 2.1.2.10). Catalysed by glycine cleavage system T protein (aminomethyltransferase): J0X25_05060, gcvT.
- Folinic acid => 5,10-Methenyltetrahydrofolate. ATP + Folinic acid + H+ <=> ADP + Orthophosphate + 5,10-Methenyltetrahydrofolate (R02301, EC 6.3.3.2). Catalysed by 5-formyltetrahydrofolate cyclo-ligase: J0X25_11010.
- 5,10-Methenyltetrahydrofolate => Tetrahydrofolate. 5'-Phosphoribosylglycinamide + 5,10-Methenyltetrahydrofolate + H2O <=> 5'-Phosphoribosyl-N-formylglycinamide + Tetrahydrofolate (R04326, EC 2.1.2.2). Catalysed by phosphoribosylglycinamide/phosphoribosylaminoimidazolecarboxamide formyltransferase: purH (J0X25_11315).
- 10-Formyltetrahydrofolate => Tetrahydrofolate. 10-Formyltetrahydrofolate + H2O <=> Formate + Tetrahydrofolate (R00944, EC 3.5.1.10). Catalysed by formyltetrahydrofolate deformylase: J0X25_10585.
- 10-Formyltetrahydrofolate <=> Tetrahydrofolate. 10-Formyltetrahydrofolate + 5'-Phosphoribosylglycinamide <=> Tetrahydrofolate + 5'-Phosphoribosyl-N-formylglycinamide (R04325, EC 2.1.2.2). Catalysed by phosphoribosylglycinamide/phosphoribosylaminoimidazolecarboxamide formyltransferase: purH.
- 10-Formyltetrahydrofolate <=> Tetrahydrofolate. 10-Formyltetrahydrofolate + 1-(5'-Phosphoribosyl)-5-amino-4-imidazolecarboxamide <=> Tetrahydrofolate + 1-(5'-Phosphoribosyl)-5-formamido-4-imidazolecarboxamide (R04560, EC 2.1.2.3). Catalysed by phosphoribosylglycinamide/phosphoribosylaminoimidazolecarboxamide formyltransferase: purH.
- Folate => Tetrahydrofolate. Tetrahydrofolate + 2 NAD+ <=> Folate + 2 NADH + 2 H+ (R00937, EC 1.5.1.3). Catalysed by dihydrofolate reductase: J0X25_15190.
- Folate => Tetrahydrofolate. Tetrahydrofolate + 2 NADP+ <=> Folate + 2 NADPH + 2 H+ (R00940, EC 1.5.1.3). Catalysed by dihydrofolate reductase: J0X25_15190.
- Folate <=> Dihydrofolate. Dihydrofolate + NAD+ <=> Folate + NADH + H+ (R02235, EC 1.5.1.3). Catalysed by dihydrofolate reductase: J0X25_15190.
- Folate <=> Dihydrofolate. Dihydrofolate + NADP+ <=> Folate + NADPH + H+ (R02236, EC 1.5.1.3). Catalysed by dihydrofolate reductase: J0X25_15190.

Other genes on the map
- gcvPA (J0X25_18035): aminomethyl-transferring glycine dehydrogenase subunit GcvPA [K00282; EC 1.4.4.2]
- gcvPB (J0X25_18040): aminomethyl-transferring glycine dehydrogenase subunit GcvPB [K00283; EC 1.4.4.2]
- lpdA (J0X25_05790): dihydrolipoyl dehydrogenase [K00382; EC 1.8.1.4]
- lpdA (J0X25_09825): dihydrolipoyl dehydrogenase [K00382; EC 1.8.1.4]
- lpdA (J0X25_19200): dihydrolipoyl dehydrogenase [K00382; EC 1.8.1.4]
- gcvH (J0X25_16260): glycine cleavage system protein GcvH [K02437]

Modules complete in this genome
- Glycine cleavage system (M00621)
